Glyoxylate cycle in Eilatimonas milleporae

Class: Carbohydrate metabolism. Proteins placed by automatic annotation (unreviewed entries).

Sub-pathway: (S)-malate from isocitrate
Step 2 of 2: malate synthase (EC 2.3.3.9). Genes: BXY39_2095 (A0A3M0CHJ5)
  glyoxylate + acetyl-CoA + H2O = (S)-malate + CoA + H(+) [RHEA:18181]
